Organism: Micromonospora krabiensis. Proteins placed by automatic annotation (unreviewed entries).

Other members. Genes: GA0070620_3128 (A0A1C3N4W2)

Pathway: methylamine degradation (one-carbon metabolism) in Micromonospora krabiensis.
